Pathway: Novobiocin biosynthesis - Pseudomonas koreensis
KEGG pathway pkr00401
Organism: Pseudomonas koreensis (Prokaryotes > Bacteria > other Gammaproteobacteria > Pseudomonas)
Genes are placed on KEGG's reference pathway by orthology. The organism may not use every step.
Class: Metabolism > Biosynthesis of other secondary metabolites

[Reactions]
  L-Tyrosine <=> 3-(4-Hydroxyphenyl)pyruvate. L-Tyrosine + 2-Oxoglutarate <=> 3-(4-Hydroxyphenyl)pyruvate + L-Glutamate (R00734, EC 2.6.1.1, 2.6.1.57, 2.6.1.9). Catalysed by aspartate aminotransferase: AYO71_10385; histidinol-phosphate aminotransferase: AYO71_07150, AYO71_22385; aromatic-amino-acid transaminase: AYO71_12320.
  Prephenate => 3-(4-Hydroxyphenyl)pyruvate. Prephenate + NAD+ <=> 3-(4-Hydroxyphenyl)pyruvate + CO2 + NADH + H+ (R01728, EC 1.3.1.12). Catalysed by cyclohexadieny/prephenate dehydrogenase / 3-phosphoshikimate 1-carboxyvinyltransferase: AYO71_22380.
